Organism: Solanum lycopersicum
Source: MapMan bin assignment (MapMan store resource 539)

Genes assigned to this bin (27):
LOC101258032, LOC101256293, Solyc09g042660, LOC101259941, LOC101264440, LOC101254823, LOC101268207, LOC101251538, LOC101261122, CIPK6, Solyc06g050290, LOC101264555, CIPK2, LOC101255701, LOC101243894, LOC101259992, LOC101247723, Solyc12g009570, LOC101248263, LOC101257694, Solyc10g085450, Solyc06g068450, CIPK11, LOC101249805, LOC101247430,
LOC101265432, LOC101250367

MapMan bin: Protein modification > phosphorylation > CAMK protein kinase superfamily > SNF1-related protein kinase (SnRK3)
Identifier: 18.4.5.3
Parent bin: Protein modification > phosphorylation > CAMK protein kinase superfamily
